Reactions with no subsystem in Vibrio splendidus (part 3 of 3)
Subsystem of Vibrio_splendidus_S43_bc38__testmultiplegenomes_RAST_fbamodel_SEED_model (TheMEMOLab/SalmonMicrobialGenomeAtlas_SMGA), a genome-scale metabolic model of Vibrio splendidus. It holds 335 reactions and 268 genes.

- 24 UDP-N-acetylglucosamine + Anteisopentadecanoyllipoteichoic acid (n=24), linked, unsubstituted ⇌ 24 UDP + Anteisopentadecanoyllipoteichoic acid (n=24), linked, N-acetyl-D-glucosamine in the cytosol_0. anteisopentadecanoyl-lipoteichoic acid synthesis (n=24), linked, N-acetylglucosamine substituted (EC 2.7.8.-), encoded by Vibrio_splendidus_S43_bc38__testmultiplegenomes.RAST.CDS.3050.
- ATP + 1,2-Diacyl-sn-glycerol dihexadecanoyl → ADP + 1,2-dihexadecanoyl-sn-glycerol 3-phosphate in the cytosol_0. diacylglycerol kinase (n-C16:0) (EC 2.7.1.107), encoded by Vibrio_splendidus_S43_bc38__testmultiplegenomes.RAST.CDS.108.
- CTP + 1,2-dihexadecanoyl-sn-glycerol 3-phosphate → PPi + H+ + CDP-1,2-dihexadecanoylglycerol in the cytosol_0. CDP-diacylglycerol synthetase (n-C16:0) (EC 2.7.7.41), encoded by Vibrio_splendidus_S43_bc38__testmultiplegenomes.RAST.CDS.731.
- ATP + NH3 + Undecaprenyl-diphospho-N-acetylmuramoyl-(N-acetylglucosamine)-L-alanyl-D-glutamyl-L-lysyl-D-alanyl-D-alanine → ADP + Phosphate + H+ + Undecaprenyl-diphospho-N-acetylmuramoyl-(N-acetylglucosamine)-L-alanyl-D-glutaminyl-L-lysyl-D-alanyl-D-alanine in the cytosol_0. Undecaprenyl-diphospho-N-acetylmuramoyl-(N-acetylglucosamine)- (EC 6.3.1.2), encoded by Vibrio_splendidus_S43_bc38__testmultiplegenomes.RAST.CDS.3154.
- 11-methyl-3-hydroxy-dodecanoyl-ACP ⇌ H2O + 11-methyl-trans-dodec-2-enoyl-ACP in the cytosol_0. 11-methyl-3-hydroxy-dodecanoyl-ACP hydro-lyase (EC 4.2.1.0), encoded by Vibrio_splendidus_S43_bc38__testmultiplegenomes.RAST.CDS.1529 or Vibrio_splendidus_S43_bc38__testmultiplegenomes.RAST.CDS.737.
- 6-methyl-3-hydroxy-octanoyl-ACP ⇌ H2O + 6-methyl-trans-oct-2-enoyl-ACP in the cytosol_0. 6-methyl-3-hydroxy-octanoyl-ACP hydro-lyase (EC 4.2.1.0), encoded by Vibrio_splendidus_S43_bc38__testmultiplegenomes.RAST.CDS.1529.
- → RNA transcription in the cytosol_0. RNA transcription, encoded by (Vibrio_splendidus_S43_bc38__testmultiplegenomes.RAST.CDS.139 or Vibrio_splendidus_S43_bc38__testmultiplegenomes.RAST.CDS.138) and Vibrio_splendidus_S43_bc38__testmultiplegenomes.RAST.CDS.458 and Vibrio_splendidus_S43_bc38__testmultiplegenomes.RAST.CDS.293 and Vibrio_splendidus_S43_bc38__testmultiplegenomes.RAST.CDS.2855 and Vibrio_splendidus_S43_bc38__testmultiplegenomes.RAST.CDS.899 and Vibrio_splendidus_S43_bc38__testmultiplegenomes.RAST.CDS.3263 and Vibrio_splendidus_S43_bc38__testmultiplegenomes.RAST.CDS.568 and (Vibrio_splendidus_S43_bc38__testmultiplegenomes.RAST.CDS.138 or Vibrio_splendidus_S43_bc38__testmultiplegenomes.RAST.CDS.139).
- (R)-3-hydroxy-cis-dodec-5-enoyl-[acyl-carrier protein] ⇌ H2O + trans-3-cis-5-dodecenoyl-[acyl-carrier protein] in the cytosol_0. 3-hydroxyacyl-[acyl-carrier-protein] dehydratase (n-C12:1) (EC 4.2.1.61), encoded by Vibrio_splendidus_S43_bc38__testmultiplegenomes.RAST.CDS.1529 or Vibrio_splendidus_S43_bc38__testmultiplegenomes.RAST.CDS.737.
- H2O + two linked disacharide pentapeptide and tetrapeptide murein units (uncrosslinked, middle of chain) ⇌ D-Alanine + two linked disacharide tetrapeptide murein units (uncrosslinked, middle of chain) in the cytosol_0. murein D,D-carboxypeptidase (murein5p4p) (periplasm) (EC 3.4.16.4), encoded by Vibrio_splendidus_S43_bc38__testmultiplegenomes.RAST.CDS.2545 or Vibrio_splendidus_S43_bc38__testmultiplegenomes.RAST.CDS.558 or Vibrio_splendidus_S43_bc38__testmultiplegenomes.RAST.CDS.4963.
- H2O + two disacharide linked murein units, pentapeptide crosslinked tetrapeptide (A2pm->D-ala) (middle of chain) ⇌ D-Alanine + two disacharide linked murein units, tetrapeptide corsslinked tetrapeptide (A2pm->D-ala) (middle of chain) in the cytosol_0. murein D,D-carboxypeptidase (murein5px4p) (periplasm) (EC 3.4.16.4), encoded by Vibrio_splendidus_S43_bc38__testmultiplegenomes.RAST.CDS.558 or Vibrio_splendidus_S43_bc38__testmultiplegenomes.RAST.CDS.2545 or Vibrio_splendidus_S43_bc38__testmultiplegenomes.RAST.CDS.4963.
- (R)-3-hydroxy-cis-vacc-11-enoyl-[acyl-carrier protein] ⇌ H2O + trans-3-cis-11-vacceoyl-[acyl-carrier protein] in the cytosol_0. 3-hydroxyacyl-[acyl-carrier-protein] dehydratase (n-C18:1) (EC 4.2.1.61), encoded by Vibrio_splendidus_S43_bc38__testmultiplegenomes.RAST.CDS.1529.
- H2O + GDP-mannose ⇌ GDP + D-Mannose in the cytosol_0. GDP-mannose mannosyl hydrolase, encoded by Vibrio_splendidus_S43_bc38__testmultiplegenomes.RAST.CDS.3065.
- 14-methyl-3-hydroxy-hexa-decanoyl-ACP ⇌ H2O + 14-methyl-trans-hexa-dec-2-enoyl-ACP in the cytosol_0. 14-methyl-3-hydroxy-hexa-decanoyl-ACP hydro-lyase (EC 4.2.1.0), encoded by Vibrio_splendidus_S43_bc38__testmultiplegenomes.RAST.CDS.737 or Vibrio_splendidus_S43_bc38__testmultiplegenomes.RAST.CDS.1529.
- H2O + NAD + Aminoacetaldehyde → NADH + Glycine + 2 H+ in the cytosol_0. aldehyde dehydrogenase (aminoacetaldehyde, NAD), encoded by Vibrio_splendidus_S43_bc38__testmultiplegenomes.RAST.CDS.4402 or Vibrio_splendidus_S43_bc38__testmultiplegenomes.RAST.CDS.1321 or Vibrio_splendidus_S43_bc38__testmultiplegenomes.RAST.CDS.4035 or Vibrio_splendidus_S43_bc38__testmultiplegenomes.RAST.CDS.4068.
- H2O + Ala-Leu → L-Alanine + L-Leucine in the cytosol_0. aminopeptidase (EC 3.4.13.18), encoded by Vibrio_splendidus_S43_bc38__testmultiplegenomes.RAST.CDS.725 or Vibrio_splendidus_S43_bc38__testmultiplegenomes.RAST.CDS.254 or Vibrio_splendidus_S43_bc38__testmultiplegenomes.RAST.CDS.4394 or (Vibrio_splendidus_S43_bc38__testmultiplegenomes.RAST.CDS.1519 or Vibrio_splendidus_S43_bc38__testmultiplegenomes.RAST.CDS.1518) or Vibrio_splendidus_S43_bc38__testmultiplegenomes.RAST.CDS.370 or Vibrio_splendidus_S43_bc38__testmultiplegenomes.RAST.CDS.254 or Vibrio_splendidus_S43_bc38__testmultiplegenomes.RAST.CDS.2660.
- 15-methyl-3-hydroxy-hexa-decanoyl-ACP ⇌ H2O + 15-methyl-trans-hexa-dec-2-enoyl-ACP in the cytosol_0. 15-methyl-3-hydroxy-hexa-decanoyl-ACP hydro-lyase (EC 4.2.1.0), encoded by Vibrio_splendidus_S43_bc38__testmultiplegenomes.RAST.CDS.1529 or Vibrio_splendidus_S43_bc38__testmultiplegenomes.RAST.CDS.737.
- 24 UDP-glucose + Myristoyllipoteichoic acid (n=24), linked, unsubstituted ⇌ 24 UDP + Myristoyllipoteichoic acid (n=24), linked, glucose substituted in the cytosol_0. myristoyl-lipoteichoic acid synthesis (n=24), linked, glucose substituted (EC 2.4.1.52), encoded by Vibrio_splendidus_S43_bc38__testmultiplegenomes.RAST.CDS.3088.
- ATP + CoA + fa12 → PPi + AMP + fa12coa in the cytosol_0. FACOAL170(anteiso) (EC 6.2.1.3), encoded by Vibrio_splendidus_S43_bc38__testmultiplegenomes.RAST.CDS.605 or Vibrio_splendidus_S43_bc38__testmultiplegenomes.RAST.CDS.2865 or Vibrio_splendidus_S43_bc38__testmultiplegenomes.RAST.CDS.3361 or Vibrio_splendidus_S43_bc38__testmultiplegenomes.RAST.CDS.882.
- → Protein biosynthesis in the cytosol_0. Protein biosynthesis, encoded by (Vibrio_splendidus_S43_bc38__testmultiplegenomes.RAST.CDS.3100 and Vibrio_splendidus_S43_bc38__testmultiplegenomes.RAST.CDS.3222 and Vibrio_splendidus_S43_bc38__testmultiplegenomes.RAST.CDS.1151 and Vibrio_splendidus_S43_bc38__testmultiplegenomes.RAST.CDS.2498 and Vibrio_splendidus_S43_bc38__testmultiplegenomes.RAST.CDS.289 and (Vibrio_splendidus_S43_bc38__testmultiplegenomes.RAST.CDS.713 or Vibrio_splendidus_S43_bc38__testmultiplegenomes.RAST.CDS.205) and Vibrio_splendidus_S43_bc38__testmultiplegenomes.RAST.CDS.495 and Vibrio_splendidus_S43_bc38__testmultiplegenomes.RAST.CDS.263 and Vibrio_splendidus_S43_bc38__testmultiplegenomes.RAST.CDS.1019 and Vibrio_splendidus_S43_bc38__testmultiplegenomes.RAST.CDS.1008 and Vibrio_splendidus_S43_bc38__testmultiplegenomes.RAST.CDS.2170 and Vibrio_splendidus_S43_bc38__testmultiplegenomes.RAST.CDS.282 and Vibrio_splendidus_S43_bc38__testmultiplegenomes.RAST.CDS.2732 and Vibrio_splendidus_S43_bc38__testmultiplegenomes.RAST.CDS.277 and Vibrio_splendidus_S43_bc38__testmultiplegenomes.RAST.CDS.2985 and Vibrio_splendidus_S43_bc38__testmultiplegenomes.RAST.CDS.292 and Vibrio_splendidus_S43_bc38__testmultiplegenomes.RAST.CDS.276 and Vibrio_splendidus_S43_bc38__testmultiplegenomes.RAST.CDS.273 and Vibrio_splendidus_S43_bc38__testmultiplegenomes.RAST.CDS.2986 and Vibrio_splendidus_S43_bc38__testmultiplegenomes.RAST.CDS.294 and Vibrio_splendidus_S43_bc38__testmultiplegenomes.RAST.CDS.2821 and Vibrio_splendidus_S43_bc38__testmultiplegenomes.RAST.CDS.2735 and Vibrio_splendidus_S43_bc38__testmultiplegenomes.RAST.CDS.274 and Vibrio_splendidus_S43_bc38__testmultiplegenomes.RAST.CDS.279 and Vibrio_splendidus_S43_bc38__testmultiplegenomes.RAST.CDS.572 and Vibrio_splendidus_S43_bc38__testmultiplegenomes.RAST.CDS.280 and Vibrio_splendidus_S43_bc38__testmultiplegenomes.RAST.CDS.271 and Vibrio_splendidus_S43_bc38__testmultiplegenomes.RAST.CDS.266 and Vibrio_splendidus_S43_bc38__testmultiplegenomes.RAST.CDS.1927 and Vibrio_splendidus_S43_bc38__testmultiplegenomes.RAST.CDS.1314 and Vibrio_splendidus_S43_bc38__testmultiplegenomes.RAST.CDS.3264 and Vibrio_splendidus_S43_bc38__testmultiplegenomes.RAST.CDS.1315 and Vibrio_splendidus_S43_bc38__testmultiplegenomes.RAST.CDS.267 and Vibrio_splendidus_S43_bc38__testmultiplegenomes.RAST.CDS.3101 and Vibrio_splendidus_S43_bc38__testmultiplegenomes.RAST.CDS.726 and Vibrio_splendidus_S43_bc38__testmultiplegenomes.RAST.CDS.272 and Vibrio_splendidus_S43_bc38__testmultiplegenomes.RAST.CDS.285 and Vibrio_splendidus_S43_bc38__testmultiplegenomes.RAST.CDS.1312 and Vibrio_splendidus_S43_bc38__testmultiplegenomes.RAST.CDS.498 and Vibrio_splendidus_S43_bc38__testmultiplegenomes.RAST.CDS.2655 and Vibrio_splendidus_S43_bc38__testmultiplegenomes.RAST.CDS.480 and Vibrio_splendidus_S43_bc38__testmultiplegenomes.RAST.CDS.278 and Vibrio_splendidus_S43_bc38__testmultiplegenomes.RAST.CDS.2750 and Vibrio_splendidus_S43_bc38__testmultiplegenomes.RAST.CDS.262 and Vibrio_splendidus_S43_bc38__testmultiplegenomes.RAST.CDS.291 and Vibrio_splendidus_S43_bc38__testmultiplegenomes.RAST.CDS.368 and Vibrio_splendidus_S43_bc38__testmultiplegenomes.RAST.CDS.290 and Vibrio_splendidus_S43_bc38__testmultiplegenomes.RAST.CDS.9 and Vibrio_splendidus_S43_bc38__testmultiplegenomes.RAST.CDS.10 and Vibrio_splendidus_S43_bc38__testmultiplegenomes.RAST.CDS.275 and Vibrio_splendidus_S43_bc38__testmultiplegenomes.RAST.CDS.2537 and Vibrio_splendidus_S43_bc38__testmultiplegenomes.RAST.CDS.134 and Vibrio_splendidus_S43_bc38__testmultiplegenomes.RAST.CDS.286 and Vibrio_splendidus_S43_bc38__testmultiplegenomes.RAST.CDS.281 and Vibrio_splendidus_S43_bc38__testmultiplegenomes.RAST.CDS.2142 and Vibrio_splendidus_S43_bc38__testmultiplegenomes.RAST.CDS.2820 and Vibrio_splendidus_S43_bc38__testmultiplegenomes.RAST.CDS.2852 and Vibrio_splendidus_S43_bc38__testmultiplegenomes.RAST.CDS.284 and Vibrio_splendidus_S43_bc38__testmultiplegenomes.RAST.CDS.2890 and Vibrio_splendidus_S43_bc38__testmultiplegenomes.RAST.CDS.136 and Vibrio_splendidus_S43_bc38__testmultiplegenomes.RAST.CDS.873 and (Vibrio_splendidus_S43_bc38__testmultiplegenomes.RAST.CDS.3525 or Vibrio_splendidus_S43_bc38__testmultiplegenomes.RAST.CDS.236) and Vibrio_splendidus_S43_bc38__testmultiplegenomes.RAST.CDS.1976 and Vibrio_splendidus_S43_bc38__testmultiplegenomes.RAST.CDS.283 and Vibrio_splendidus_S43_bc38__testmultiplegenomes.RAST.CDS.269 and Vibrio_splendidus_S43_bc38__testmultiplegenomes.RAST.CDS.268 and Vibrio_splendidus_S43_bc38__testmultiplegenomes.RAST.CDS.556 and Vibrio_splendidus_S43_bc38__testmultiplegenomes.RAST.CDS.1928 and Vibrio_splendidus_S43_bc38__testmultiplegenomes.RAST.CDS.270 and Vibrio_splendidus_S43_bc38__testmultiplegenomes.RAST.CDS.2889 and Vibrio_splendidus_S43_bc38__testmultiplegenomes.RAST.CDS.2984) or Vibrio_splendidus_S43_bc38__testmultiplegenomes.RAST.CDS.744 or Vibrio_splendidus_S43_bc38__testmultiplegenomes.RAST.CDS.2032 or Vibrio_splendidus_S43_bc38__testmultiplegenomes.RAST.CDS.133 or Vibrio_splendidus_S43_bc38__testmultiplegenomes.RAST.CDS.137.
- H2O + Tetradecenoyl-CoA → CoA + 2 H+ + tetradecenoate in the cytosol_0. fatty-acid-CoA thioesterase (tetradecenoate), encoded by Vibrio_splendidus_S43_bc38__testmultiplegenomes.RAST.CDS.2343.
- (R)-3-hydroxy-cis-palm-9-eoyl-[acyl-carrier protein] ⇌ H2O + trans-3-cis-9-palmitoleoyl-[acyl-carrier protein] in the cytosol_0. 3-hydroxyacyl-[acyl-carrier-protein] dehydratase (n-C16:1) (EC 4.2.1.61), encoded by Vibrio_splendidus_S43_bc38__testmultiplegenomes.RAST.CDS.1529.
- ATP + Phosphate ⇌ ADP + PPi in the cytosol_0. polyphosphate kinase (EC 2.7.4.1), encoded by Vibrio_splendidus_S43_bc38__testmultiplegenomes.RAST.CDS.2691.
- H2O + NAD + Glyoxalate ⇌ NADH + 2 H+ + Oxalate in the cytosol_0. aldehyde dehydrogenase (glyoxylate, NAD), encoded by Vibrio_splendidus_S43_bc38__testmultiplegenomes.RAST.CDS.4068 or Vibrio_splendidus_S43_bc38__testmultiplegenomes.RAST.CDS.1321 or Vibrio_splendidus_S43_bc38__testmultiplegenomes.RAST.CDS.4035 or Vibrio_splendidus_S43_bc38__testmultiplegenomes.RAST.CDS.4402.
- NAD + D-mannitol-1-phosphate ⇌ NADH + H+ + D-fructose-6-phosphate in the cytosol_0. D-Mannitol-1-phosphate:NAD+ 5-oxidoreductase (EC 1.1.1.17), encoded by Vibrio_splendidus_S43_bc38__testmultiplegenomes.RAST.CDS.4243.
- D-glucose-6-phosphate ⇌ D-fructose-6-phosphate in the cytosol_0. D glucose 6 phosphate aldose ketose isomerase (EC 5.3.1.9), encoded by Vibrio_splendidus_S43_bc38__testmultiplegenomes.RAST.CDS.2978.
- D-mannose-6-phosphate ⇌ D-fructose-6-phosphate in the cytosol_0. D mannose 6 phosphate aldose ketose isomerase (EC 5.3.1.8), encoded by Vibrio_splendidus_S43_bc38__testmultiplegenomes.RAST.CDS.5015 or Vibrio_splendidus_S43_bc38__testmultiplegenomes.RAST.CDS.3064 or Vibrio_splendidus_S43_bc38__testmultiplegenomes.RAST.CDS.4045 or Vibrio_splendidus_S43_bc38__testmultiplegenomes.RAST.CDS.4207 or Vibrio_splendidus_S43_bc38__testmultiplegenomes.RAST.CDS.3847.
- H2O + N-Acetyl-D-glucosamine(anhydrous)N-Acetylmuramyl-tripeptide ⇌ L-alanine-D-glutamate-meso-2,6-diaminoheptanedioate + N-Acetyl-D-glucosamine(anhydrous)N-Acetylmuramic acid in the cytosol_0. N-Acetyl-D-glucosamine(anhydrous)N-Acetylmuramyl-tripeptide amidase, encoded by Vibrio_splendidus_S43_bc38__testmultiplegenomes.RAST.CDS.507 or (Vibrio_splendidus_S43_bc38__testmultiplegenomes.RAST.CDS.3040 or Vibrio_splendidus_S43_bc38__testmultiplegenomes.RAST.CDS.3000).
- H2O + 1,6-anhydrous-N-Acetylmuramyl-tripeptide ⇌ L-alanine-D-glutamate-meso-2,6-diaminoheptanedioate + 1,6-anhydrous-N-Acetylmuramate in the cytosol_0. anhydrous-N-Acetylmuramyl-tripeptide amidase, encoded by Vibrio_splendidus_S43_bc38__testmultiplegenomes.RAST.CDS.507 or (Vibrio_splendidus_S43_bc38__testmultiplegenomes.RAST.CDS.3040 or Vibrio_splendidus_S43_bc38__testmultiplegenomes.RAST.CDS.3000).
- H2O + ATP + 1,6-anhydrous-N-Acetylmuramate → ADP + MurNAc 6-phosphate in the cytosol_0. 1,6-anhydrous-N-Acetylmuramate kinase, encoded by Vibrio_splendidus_S43_bc38__testmultiplegenomes.RAST.CDS.2722.
- H2O + 1,6-anhydrous-N-Acetylmuramyl-tetrapeptide ⇌ L-alanine-D-glutamate-meso-2,6-diaminoheptanedioate-D-alanine + 1,6-anhydrous-N-Acetylmuramate in the cytosol_0. anhydrous-N-Acetylmuramyl-tetrapeptide amidase, encoded by Vibrio_splendidus_S43_bc38__testmultiplegenomes.RAST.CDS.507 or (Vibrio_splendidus_S43_bc38__testmultiplegenomes.RAST.CDS.3000 or Vibrio_splendidus_S43_bc38__testmultiplegenomes.RAST.CDS.3040).
- ATP + UDP-MurNAc + L-alanine-D-glutamate-meso-2,6-diaminoheptanedioate-D-alanine → ADP + Phosphate + H+ + UDP-N-acetylmuramoyl-L-alanyl-D-gamma-glutamyl-meso-2,6-diaminopimelate-D-alanine in the cytosol_0. UDP-N-acetylmuramate:L-alanyl-gamma-D-glutamyl-meso-diaminopimelate-D-alanine ligase, encoded by Vibrio_splendidus_S43_bc38__testmultiplegenomes.RAST.CDS.328.
- ATP + 1,2-Diisohexadecanoyl-sn-glycerol → ADP + 1,2-diisohexadecanoyl-sn-glycerol 3-phosphate in the cytosol_0. isohexadecanoyl-Diacylglycerol kinase (EC 2.7.1.107), encoded by Vibrio_splendidus_S43_bc38__testmultiplegenomes.RAST.CDS.108.
- CTP + 1,2-diisohexadecanoyl-sn-glycerol 3-phosphate → PPi + H+ + CDP-1,2-diisohexadecanoylglycerol in the cytosol_0. isohexadecanoyl-phosphatidate cytidylyltransferase (EC 2.7.7.41), encoded by Vibrio_splendidus_S43_bc38__testmultiplegenomes.RAST.CDS.731.
- H2O + 2-Acyl-sn-glycero-3-phosphoglycerol tetradec-7-enoyl → H+ + Glycerophosphoglycerol + tetradecenoate in the cytosol_0. Lysophospholipase L2 (2-acylglycerophosphoglycerol, n-C14:1) (EC 3.1.1.5), encoded by (Vibrio_splendidus_S43_bc38__testmultiplegenomes.RAST.CDS.3894 or Vibrio_splendidus_S43_bc38__testmultiplegenomes.RAST.CDS.1848) or Vibrio_splendidus_S43_bc38__testmultiplegenomes.RAST.CDS.82.
- ATP + 1,2-Diacyl-sn-glycerol dioctadecanoyl → ADP + 1,2-dioctadecanoyl-sn-glycerol 3-phosphate in the cytosol_0. diacylglycerol kinase (n-C18:0) (EC 2.7.1.107), encoded by Vibrio_splendidus_S43_bc38__testmultiplegenomes.RAST.CDS.108.
- CTP + 1,2-dioctadecanoyl-sn-glycerol 3-phosphate → PPi + H+ + CDP-1,2-dioctadecanoylglycerol in the cytosol_0. CDP-diacylglycerol synthetase (n-C18:0) (EC 2.7.7.41), encoded by Vibrio_splendidus_S43_bc38__testmultiplegenomes.RAST.CDS.731.
- H2O + 1,3-Bisphospho-D-glycerate → Phosphate + H+ + 3-Phosphoglycerate in the cytosol_0. 3-Phospho-D-glyceroyl phosphate phosphohydrolase (EC 3.6.1.7), encoded by Vibrio_splendidus_S43_bc38__testmultiplegenomes.RAST.CDS.1496.
- H2O + Arbutin-6P ⇌ D-glucose-6-phosphate + Quinol in the cytosol_0. Arbutin 6-phosphate glucohydrolase (EC 3.2.1.86), encoded by Vibrio_splendidus_S43_bc38__testmultiplegenomes.RAST.CDS.4486 or Vibrio_splendidus_S43_bc38__testmultiplegenomes.RAST.CDS.2314.
- 13-methyl-3-hydroxy-tetra-decanoyl-ACP ⇌ H2O + 13-methyl-trans-tetra-dec-2-enoyl-ACP in the cytosol_0. 13-methyl-3-hydroxy-tetra-decanoyl-ACP hydro-lyase (EC 4.2.1.0), encoded by Vibrio_splendidus_S43_bc38__testmultiplegenomes.RAST.CDS.1529.
- H2O + Salicin-6P → D-glucose-6-phosphate + Saligenin in the cytosol_0. 6 phospho beta glucosidase, encoded by Vibrio_splendidus_S43_bc38__testmultiplegenomes.RAST.CDS.4486 or Vibrio_splendidus_S43_bc38__testmultiplegenomes.RAST.CDS.2314.
- ATP + 1,2-Diisoheptadecanoyl-sn-glycerol ⇌ ADP + 1,2-diisoheptadecanoyl-sn-glycerol 3-phosphate in the cytosol_0. isoheptadecanoyl-Diacylglycerol kinase (EC 2.7.1.107), encoded by Vibrio_splendidus_S43_bc38__testmultiplegenomes.RAST.CDS.108.
- CTP + 1,2-diisoheptadecanoyl-sn-glycerol 3-phosphate → PPi + H+ + CDP-1,2-diisoheptadecanoylglycerol in the cytosol_0. isoheptadecanoyl-phosphatidate cytidylyltransferase (EC 2.7.7.41), encoded by Vibrio_splendidus_S43_bc38__testmultiplegenomes.RAST.CDS.731.
- R-3-Hydroxyoctadecanoyl-acyl-carrierprotein- ⇌ H2O + trans-octadec-2-enoyl-[acyl-carrier protein] in the cytosol_0. 3-hydroxyacyl-[acyl-carrier-protein] dehydratase (n-C18:0) (EC 4.2.1.61), encoded by Vibrio_splendidus_S43_bc38__testmultiplegenomes.RAST.CDS.737.
- 10-methyl-3-hydroxy-dodecanoyl-ACP ⇌ H2O + 10-methyl-trans-dodec-2-enoyl-ACP in the cytosol_0. 10-methyl-3-hydroxy-dodecanoyl-ACP hydro-lyase (EC 4.2.1.0), encoded by Vibrio_splendidus_S43_bc38__testmultiplegenomes.RAST.CDS.737 or Vibrio_splendidus_S43_bc38__testmultiplegenomes.RAST.CDS.1529.
- hexadecanoyl-acp + Malonyl-acyl-carrierprotein- → CO2 + ACP + 3-Oxooctodecanoyl-ACP in the cytosol_0. 3-Oxooctodecanoyl-ACP:malonyl-[acyl-carrier-protein] C-acyltransferase (decarboxylating) (EC 2.3.1.0), encoded by Vibrio_splendidus_S43_bc38__testmultiplegenomes.RAST.CDS.900 or Vibrio_splendidus_S43_bc38__testmultiplegenomes.RAST.CDS.1025 or Vibrio_splendidus_S43_bc38__testmultiplegenomes.RAST.CDS.2494 or Vibrio_splendidus_S43_bc38__testmultiplegenomes.RAST.CDS.2481.
- NADPH + H+ + 3-Oxooctodecanoyl-ACP ⇌ NADP + 3-Hydroxyoctodecanoyl-ACP in the cytosol_0. 3-Hydroxyoctodecanoyl-ACP:NADP+ oxidoreductase (EC 1.1.1.0), encoded by Vibrio_splendidus_S43_bc38__testmultiplegenomes.RAST.CDS.1023.
- 3-Hydroxyoctodecanoyl-ACP ⇌ H2O + trans-Octodec-2-enoyl-ACP in the cytosol_0. trans-Octodec-2-enoyl-ACP hydro-lyase (EC 4.2.1.0), encoded by Vibrio_splendidus_S43_bc38__testmultiplegenomes.RAST.CDS.737.
- 24 UDP-N-acetylglucosamine + Isopentadecanoyllipoteichoic acid (n=24), linked, unsubstituted ⇌ 24 UDP + Isopentadecanoyllipoteichoic acid (n=24), linked, N-acetyl-D-glucosamine in the cytosol_0. isopentadecanoyl-lipoteichoic acid synthesis (n=24), linked, N-acetylglucosamine substituted (EC 2.7.8.-), encoded by Vibrio_splendidus_S43_bc38__testmultiplegenomes.RAST.CDS.3050.
- H2O + 5-Hydroxyisourate → CO2 + H+ + (R)-Allantoin in the cytosol_0. rxn04132, encoded by unknown gene.
- NADH + 2 O2 + 2 NO → NAD + H+ + 2 Nitrate in the cytosol_0. nitric oxide, NAD(P)H2:oxygen oxidoreductase (EC 1.14.12.17), encoded by Vibrio_splendidus_S43_bc38__testmultiplegenomes.RAST.CDS.4974.
- ATP + 1,2-Dianteisopentadecanoyl-sn-glycerol ⇌ ADP + 1,2-dianteisopentadecanoyl-sn-glycerol 3-phosphate in the cytosol_0. anteisopentadecanoyl-Diacylglycerol kinase (EC 2.7.1.107), encoded by Vibrio_splendidus_S43_bc38__testmultiplegenomes.RAST.CDS.108.
- CTP + 1,2-dianteisopentadecanoyl-sn-glycerol 3-phosphate → PPi + H+ + CDP-1,2-dianteisopentadecanoylglycerol in the cytosol_0. anteisopentadecanoyl-phosphatidate cytidylyltransferase (EC 2.7.7.41), encoded by Vibrio_splendidus_S43_bc38__testmultiplegenomes.RAST.CDS.731.
- 9-methyl-3-hydroxy-decanoyl-ACP ⇌ H2O + 9-methyl-trans-dec-2-enoyl-ACP in the cytosol_0. 9-methyl-3-hydroxy-decanoyl-ACP hydro-lyase (EC 4.2.1.0), encoded by Vibrio_splendidus_S43_bc38__testmultiplegenomes.RAST.CDS.1529.
- H2O + 2-Acyl-sn-glycero-3-phosphoethanolamine tetradec-7-enoyl → H+ + Glycerophosphoethanolamine + tetradecenoate in the cytosol_0. Lysophospholipase L2 (2-acylglycerophosphoethanolamine, n-C14:1) (EC 3.1.1.5), encoded by (Vibrio_splendidus_S43_bc38__testmultiplegenomes.RAST.CDS.3894 or Vibrio_splendidus_S43_bc38__testmultiplegenomes.RAST.CDS.1848) or Vibrio_splendidus_S43_bc38__testmultiplegenomes.RAST.CDS.82.
- ATP + CoA + fa1 → PPi + AMP + fa1coa in the cytosol_0. FACOAL140(ISO) (EC 6.2.1.3), encoded by Vibrio_splendidus_S43_bc38__testmultiplegenomes.RAST.CDS.3361 or Vibrio_splendidus_S43_bc38__testmultiplegenomes.RAST.CDS.2865 or Vibrio_splendidus_S43_bc38__testmultiplegenomes.RAST.CDS.882 or Vibrio_splendidus_S43_bc38__testmultiplegenomes.RAST.CDS.605.
- 24 UDP-glucose + Isotetradecanoyllipoteichoic acid (n=24), linked, unsubstituted ⇌ 24 UDP + Isotetradecanoyllipoteichoic acid (n=24), linked, glucose substituted in the cytosol_0. isotetradecanoyl-lipoteichoic acid synthesis (n=24), linked, glucose substituted (EC 2.4.1.52), encoded by Vibrio_splendidus_S43_bc38__testmultiplegenomes.RAST.CDS.3088.
- NADPH + 2 O2 + 2 NO → NADP + H+ + 2 Nitrate in the cytosol_0. nitric oxide, NADPH2:oxygen oxidoreductase (EC 1.14.12.17), encoded by Vibrio_splendidus_S43_bc38__testmultiplegenomes.RAST.CDS.4974.
- Isopentenyldiphosphate + pendp → PPi + H+ + all-trans-Hexaprenyl diphosphate in the cytosol_0. PPTT (EC 2.5.1.-, 2.5.1.33), encoded by Vibrio_splendidus_S43_bc38__testmultiplegenomes.RAST.CDS.2891.
- Isopentenyldiphosphate + all-trans-Hexaprenyl diphosphate → PPi + H+ + all-trans-Heptaprenyl diphosphate in the cytosol_0. trans-hexaprenyltranstransferase (EC 2.5.1.-, 2.5.1.30), encoded by Vibrio_splendidus_S43_bc38__testmultiplegenomes.RAST.CDS.2891.
- ATP + CoA + fa11 → PPi + AMP + fa11coa in the cytosol_0. FACOAL170(ISO) (EC 6.2.1.3), encoded by Vibrio_splendidus_S43_bc38__testmultiplegenomes.RAST.CDS.2865 or Vibrio_splendidus_S43_bc38__testmultiplegenomes.RAST.CDS.3361 or Vibrio_splendidus_S43_bc38__testmultiplegenomes.RAST.CDS.882 or Vibrio_splendidus_S43_bc38__testmultiplegenomes.RAST.CDS.605.
- 4-methyl-3-hydroxy-hexanoyl-ACP ⇌ H2O + 4-methyl-trans-hex-2-enoyl-ACP in the cytosol_0. 4-methyl-3-hydroxy-hexanoyl-ACP hydro-lyase (EC 4.2.1.0), encoded by Vibrio_splendidus_S43_bc38__testmultiplegenomes.RAST.CDS.737 or Vibrio_splendidus_S43_bc38__testmultiplegenomes.RAST.CDS.1529.
- 24 UDP-glucose + Isohexadecanoyllipoteichoic acid (n=24), linked, unsubstituted ⇌ 24 UDP + Isohexadecanoyllipoteichoic acid (n=24), linked, glucose substituted in the cytosol_0. isohexadecanoyl-lipoteichoic acid synthesis (n=24), linked, glucose substituted (EC 2.4.1.52), encoded by Vibrio_splendidus_S43_bc38__testmultiplegenomes.RAST.CDS.3088.
- 24 UDP-N-acetylglucosamine + Stearoyllipoteichoic acid (n=24), linked, unsubstituted ⇌ 24 UDP + Stearoyllipoteichoic acid (n=24), linked, N-acetyl-D-glucosamine in the cytosol_0. stearoyl-lipoteichoic acid synthesis (n=24), linked, N-acetylglucosamine substituted (EC 2.7.8.-), encoded by Vibrio_splendidus_S43_bc38__testmultiplegenomes.RAST.CDS.3050.
- ATP + CoA + fa3 → PPi + AMP + fa3coa in the cytosol_0. FACOAL150(ISO) (EC 6.2.1.3), encoded by Vibrio_splendidus_S43_bc38__testmultiplegenomes.RAST.CDS.882 or Vibrio_splendidus_S43_bc38__testmultiplegenomes.RAST.CDS.3361 or Vibrio_splendidus_S43_bc38__testmultiplegenomes.RAST.CDS.2865 or Vibrio_splendidus_S43_bc38__testmultiplegenomes.RAST.CDS.605.
- 24 UDP-N-acetylglucosamine + Isohexadecanoyllipoteichoic acid (n=24), linked, unsubstituted ⇌ 24 UDP + Isohexadecanoyllipoteichoic acid (n=24), linked, N-acetyl-D-glucosamine in the cytosol_0. isohexadecanoyl-lipoteichoic acid synthesis (n=24), linked, N-acetylglucosamine substituted (EC 2.7.8.-), encoded by Vibrio_splendidus_S43_bc38__testmultiplegenomes.RAST.CDS.3050.
- H2O + 2-tetradec-7-enoyl-sn-glycerol 3-phosphate → 2 H+ + Glycerol-3-phosphate + tetradecenoate in the cytosol_0. Lysophospholipase L2 (2-acylglycerophosphotidate, n-C14:1) (EC 3.1.1.5), encoded by (Vibrio_splendidus_S43_bc38__testmultiplegenomes.RAST.CDS.3894 or Vibrio_splendidus_S43_bc38__testmultiplegenomes.RAST.CDS.1848) or Vibrio_splendidus_S43_bc38__testmultiplegenomes.RAST.CDS.82.
- H2O + three disacharide linked murein units (tetrapeptide crosslinked tetrapeptide (A2pm->D-ala) & tetrapeptide corsslinked tetrapeptide (A2pm->D-ala)) (middle of chain) ⇌ three disacharide linked murein units (tetrapeptide crosslinked tetrapeptide (A2pm->D-ala), one uncrosslinked tetrapaptide) (middle of chain) in the cytosol_0. murein D,D-endopeptidase (murein4px4px4p) (periplasm), encoded by Vibrio_splendidus_S43_bc38__testmultiplegenomes.RAST.CDS.4963 or Vibrio_splendidus_S43_bc38__testmultiplegenomes.RAST.CDS.2545 or Vibrio_splendidus_S43_bc38__testmultiplegenomes.RAST.CDS.558.
- ATP + 1,2-Diacyl-sn-glycerol didodecanoyl → ADP + 1,2-didodecanoyl-sn-glycerol 3-phosphate in the cytosol_0. diacylglycerol kinase (n-C12:0) (EC 2.7.1.107), encoded by Vibrio_splendidus_S43_bc38__testmultiplegenomes.RAST.CDS.108.
- CTP + 1,2-didodecanoyl-sn-glycerol 3-phosphate → PPi + H+ + CDP-1,2-didodecanoylglycerol in the cytosol_0. CDP-diacylglycerol synthetase (n-C12:0) (EC 2.7.7.41), encoded by Vibrio_splendidus_S43_bc38__testmultiplegenomes.RAST.CDS.731.
- H2O + XTP → Phosphate + H+ + XDP in the cytosol_0. nucleoside-triphosphatase (XTP) (EC 3.6.1.-, 3.6.1.15), encoded by Vibrio_splendidus_S43_bc38__testmultiplegenomes.RAST.CDS.2709.
- H2O + GppppG ⇌ 2 GDP in the cytosol_0. Gp4G hydrolase, encoded by Vibrio_splendidus_S43_bc38__testmultiplegenomes.RAST.CDS.2884.
- H2O + cellobiose 6-phoshate → D-Glucose + D-glucose-6-phosphate in the cytosol_0. 6 phospho beta D glucosyl 1 4 D glucose 6 phosphoglucohydrolase (EC 3.2.1.86), encoded by Vibrio_splendidus_S43_bc38__testmultiplegenomes.RAST.CDS.2314 or Vibrio_splendidus_S43_bc38__testmultiplegenomes.RAST.CDS.4486.
- ATP + NH3 + Undecaprenyl-diphospho-N-acetylmuramoyl--N-acetylglucosamine-L-ala-D-glu-meso-2-6-diaminopimeloyl-D-ala-D-ala → ADP + Phosphate + H+ + Undecaprenyl-diphospho-N-acetylmuramoyl-(N-acetylglucosamine)-L-alanyl-D-glutaminyl-meso-2,6-diaminopimeloyl-D-alanyl-D-alanine in the cytosol_0. Undecaprenyl-diphospho-N-acetylmuramoyl-(N-acetylglucosamine)- (EC 6.3.1.2), encoded by Vibrio_splendidus_S43_bc38__testmultiplegenomes.RAST.CDS.3154.
- 45 CDPglycerol + N-Acetyl-beta-D-mannosaminyl-1,4-N-acetyl-D- glucosaminyldiphosphoundecaprenol ⇌ 45 CMP + 45 H+ + Prenol-45n teichoic acid in the cytosol_0. CDP-glycerol:poly(glycerophosphate) glycerophosphotransferase (EC 2.7.8.12), encoded by Vibrio_splendidus_S43_bc38__testmultiplegenomes.RAST.CDS.3090.
- 45 UDP-glucose + Prenol-45n teichoic acid ⇌ 45 UDP + Prenol-45n teichoic acid-glucose substituted in the cytosol_0. Poly(glycerol-phosphate) alpha-glucosyltransferase (EC 2.4.1.52), encoded by Vibrio_splendidus_S43_bc38__testmultiplegenomes.RAST.CDS.3088.
- H2O + 5-Hydroxyisourate → CO2 + H+ + Allantoin in the cytosol_0. rxn04133, encoded by unknown gene.
- (R)-3-hydroxy-cis-myristol-7-eoyl-[acyl-carrier protein] ⇌ H2O + trans-3-cis-7-myristoleoyl-[acyl-carrier protein] in the cytosol_0. 3-hydroxyacyl-[acyl-carrier-protein] dehydratase (n-C14:1) (EC 4.2.1.61), encoded by Vibrio_splendidus_S43_bc38__testmultiplegenomes.RAST.CDS.737 or Vibrio_splendidus_S43_bc38__testmultiplegenomes.RAST.CDS.1529.
- 24 UDP-glucose + Stearoyllipoteichoic acid (n=24), linked, unsubstituted ⇌ 24 UDP + Stearoyllipoteichoic acid (n=24), linked, glucose substituted in the cytosol_0. stearoyl-lipoteichoic acid synthesis (n=24), linked, glucose substituted (EC 2.4.1.52), encoded by Vibrio_splendidus_S43_bc38__testmultiplegenomes.RAST.CDS.3088.
- 24 UDP-N-acetylglucosamine + Myristoyllipoteichoic acid (n=24), linked, unsubstituted ⇌ 24 UDP + Myristoyllipoteichoic acid (n=24), linked, N-acetyl-D-glucosamine in the cytosol_0. myristoyl-lipoteichoic acid synthesis (n=24), linked, N-acetylglucosamine substituted (EC 2.7.8.-), encoded by Vibrio_splendidus_S43_bc38__testmultiplegenomes.RAST.CDS.3050.
- H2O + NAD + AIR ⇌ NADH + 2 Formate + 4 H+ + 4-Amino-5-phosphomethyl-2-methylpyrimidine in the cytosol_0. 4-amino-2-methyl-5-phosphomethylpyrimidine synthetase, encoded by Vibrio_splendidus_S43_bc38__testmultiplegenomes.RAST.CDS.25.
- ATP + 1,2-Diisotetradecanoyl-sn-glycerol ⇌ ADP + 1,2-diisotetradecanoyl-sn-glycerol 3-phosphate in the cytosol_0. isotetradecanoyl-Diacylglycerol kinase (EC 2.7.1.107), encoded by Vibrio_splendidus_S43_bc38__testmultiplegenomes.RAST.CDS.108.
- CTP + 1,2-diisotetradecanoyl-sn-glycerol 3-phosphate → PPi + H+ + CDP-1,2-diisotetradecanoylglycerol in the cytosol_0. isotetradecanoyl-phosphatidate cytidylyltransferase (EC 2.7.7.41), encoded by Vibrio_splendidus_S43_bc38__testmultiplegenomes.RAST.CDS.731.
- 24 UDP-N-acetylglucosamine + Isotetradecanoyllipoteichoic acid (n=24), linked, unsubstituted ⇌ 24 UDP + Isotetradecanoyllipoteichoic acid (n=24), linked, N-acetyl-D-glucosamine in the cytosol_0. isotetradecanoyl-lipoteichoic acid synthesis (n=24), linked, N-acetylglucosamine substituted (EC 2.7.8.-), encoded by Vibrio_splendidus_S43_bc38__testmultiplegenomes.RAST.CDS.3050.
- ATP + PPi + H+ ⇌ ADP + Triphosphate in the cytosol_0. polyphosphate kinase (EC 2.7.4.1), encoded by Vibrio_splendidus_S43_bc38__testmultiplegenomes.RAST.CDS.2691.
- H2O + Triphosphate → Phosphate + PPi + 2 H+ in the cytosol_0. Triphosphate phosphohydrolase (EC 3.6.1.1, 3.6.1.25), encoded by Vibrio_splendidus_S43_bc38__testmultiplegenomes.RAST.CDS.2837.
- AMP + Triphosphate ⇌ ADP + PPi in the cytosol_0. adenylate kinase (Inorganic triphosphate), encoded by Vibrio_splendidus_S43_bc38__testmultiplegenomes.RAST.CDS.831.
- 2 ATP + Reduced-Flavoproteins + 2 Cbi(II) ⇌ 3 H+ + 2 Triphosphate + 2 Adenosyl cobinamide + Oxidized-Flavoproteins in the cytosol_0. rxn42230_c0 (EC 2.5.1.17), encoded by Vibrio_splendidus_S43_bc38__testmultiplegenomes.RAST.CDS.4694 or (Vibrio_splendidus_S43_bc38__testmultiplegenomes.RAST.CDS.4356 or Vibrio_splendidus_S43_bc38__testmultiplegenomes.RAST.CDS.1012).
- H2O + TTP → PPi + 2 H+ + dTMP in the cytosol_0. Nucleoside triphosphate pyrophosphorylase (dttp) (EC 3.6.1.-), encoded by Vibrio_splendidus_S43_bc38__testmultiplegenomes.RAST.CDS.466.
- 2 H2O + 2 Cytochrome c3+ → H2O2 + 2 H+ + 2 Cytochrome c2+ in the cytosol_0. Ferrocytochrome-c:hydrogen-peroxide oxidoreductase (EC 1.11.1.5), encoded by Vibrio_splendidus_S43_bc38__testmultiplegenomes.RAST.CDS.3578 or Vibrio_splendidus_S43_bc38__testmultiplegenomes.RAST.CDS.3320.
- ATP + 1,2-Diacyl-sn-glycerol ditetradecanoyl → ADP + 1,2-ditetradecanoyl-sn-glycerol 3-phosphate in the cytosol_0. diacylglycerol kinase (n-C14:0) (EC 2.7.1.107), encoded by Vibrio_splendidus_S43_bc38__testmultiplegenomes.RAST.CDS.108.
- 2-Oxobutyrate + 2-Hydroxyethyl-ThPP ⇌ TPP + 2-Aceto-2-hydroxybutanoate in the cytosol_0. (S)-2-Aceto-2-hydroxybutanoate pyruvate-lyase (carboxylating) (EC 2.2.1.6), encoded by (Vibrio_splendidus_S43_bc38__testmultiplegenomes.RAST.CDS.3238 or Vibrio_splendidus_S43_bc38__testmultiplegenomes.RAST.CDS.2864) and (Vibrio_splendidus_S43_bc38__testmultiplegenomes.RAST.CDS.3239 or Vibrio_splendidus_S43_bc38__testmultiplegenomes.RAST.CDS.2863).
- NAD + 4-(Phosphonooxy)-threonine → NADH + CO2 + 3-Amino-2-oxopropyl phosphate in the cytosol_0. 4-(phosphonooxy)threonine:NAD oxidoreductase (EC 1.1.1.262), encoded by Vibrio_splendidus_S43_bc38__testmultiplegenomes.RAST.CDS.2881.
- ATP + 1,2-Diacyl-sn-glycerol dihexadec-9-enoyl → ADP + 1,2-dihexadec-9-enoyl-sn-glycerol 3-phosphate in the cytosol_0. diacylglycerol kinase (n-C16:1) (EC 2.7.1.107), encoded by Vibrio_splendidus_S43_bc38__testmultiplegenomes.RAST.CDS.108.
- CTP + 1,2-dihexadec-9-enoyl-sn-glycerol 3-phosphate → PPi + H+ + CDP-1,2-dihexadec-9-enoylglycerol in the cytosol_0. CDP-diacylglycerol synthetase (n-C16:1) (EC 2.7.7.41), encoded by Vibrio_splendidus_S43_bc38__testmultiplegenomes.RAST.CDS.731.
- NH3 + Glyoxalate → H2O + Iminoglycine in the cytosol_0. RXN-13329, encoded by unknown gene.
- H2O + cdiGMP ⇌ H+ + 5'-Phosphoguanylyl(3'->5')guanosine in the cytosol_0. cyclic bis(3->5')diguanylate 3-guanylylhydrolase (EC 3.1.4.52), encoded by Vibrio_splendidus_S43_bc38__testmultiplegenomes.RAST.CDS.3158 or Vibrio_splendidus_S43_bc38__testmultiplegenomes.RAST.CDS.2708.
- Enterobactin + fe3 → Fe-enterochlin in the extracellular_0. enterobactin Fe(III) binding (spontaneous), encoded by unknown gene.
- H+ + NADH + 2-C-methyl-D-erythritol2-4-cyclodiphosphate → 1-Hydroxy-2-methyl-2-butenyl 4-diphosphate + NAD + H2O in the cytosol_0. 2C methyl D erythritol 2 4 cyclodiphosphate dehydratase, encoded by unknown gene.
- ATP + heptosyl-heptosyl-kdo2-lipidA → phospho-heptosyl-heptosyl-kdo2-lipidA + 4 H+ + ADP in the cytosol_0. LPS heptose kinase I (LPS core synthesis), encoded by unknown gene.
- ADP-L-glycero-D-manno-heptose + phospho-heptosyl-heptosyl-kdo2-lipidA → heptosyl-phospho-heptosyl-heptosyl-kdo2-lipidA + ADP in the cytosol_0. heptosyltransferase III (LPS core synthesis), encoded by unknown gene.
- heptosyl-phospho-heptosyl-heptosyl-kdo2-lipidA + ATP → phospho-heptosyl-phospho-heptosyl-heptosyl-kdo2-lipidA + ADP + H+ in the cytosol_0. LPS heptose kinase II (LPS core synthesis), encoded by unknown gene.
- phospho-heptosyl-phospho-heptosyl-heptosyl-kdo2-lipidA + CMP-KDO → kdo-phospho-heptosyl-phospho-heptosyl-heptosyl-kdo2-lipidA + H+ + CMP in the cytosol_0. 3-deoxy-D-manno-octulosonic acid transferase III (LPS core biosynthesis), encoded by unknown gene.
- dTDP-rhamnose + kdo-phospho-heptosyl-phospho-heptosyl-heptosyl-kdo2-lipidA + 4 H+ → dTDP + inner core oligosaccharide lipid A in the cytosol_0. rhamnosyltransferase I (LPS core biosynthesis), encoded by unknown gene.
- UDP-glucose + inner core oligosaccharide lipid A → 4 H+ + glucosyl-inner core oligosaccharide lipid A + UDP in the cytosol_0. glucosyltransferase I (LPS core synthesis), encoded by unknown gene.
- UDP-glucose + glucosyl-inner core oligosaccharide lipid A → UDP + galactosyl-glucosyl-inner core oligosaccharide lipid A in the cytosol_0. galactosyltransferase I (LPS core synthesis), encoded by unknown gene.
- UDP-glucose + galactosyl-glucosyl-inner core oligosaccharide lipid A → glucosyl-galactosyl-glucosyl-inner core oligosaccharide lipid A + UDP in the cytosol_0. glucosyltransferase II (LPS core synthesis), encoded by unknown gene.
- UDP-glucose + glucosyl-galactosyl-glucosyl-inner core oligosaccharide lipid A → UDP + glucosyl-glucosyl-galactosyl-glucosyl-inner core oligosaccharide lipid A in the cytosol_0. glucosyltransferase III (LPS core synthesis), encoded by unknown gene.
- ADP-L-glycero-D-manno-heptose + glucosyl-glucosyl-galactosyl-glucosyl-inner core oligosaccharide lipid A → core oligosaccharide lipid A + ADP in the cytosol_0. heptosyltransferase IV (LPS core synthesis), encoded by unknown gene.
- ATP + H2CO3 + Holo-[carboxylase] → ADP + Phosphate + H+ + Carboxybiotin-carboxyl-carrier protein in the cytosol_0. biotin-carboxyl-carrier-protein:carbon-dioxide ligase (ADP-forming) (EC 6.3.4.14), encoded by Vibrio_splendidus_S43_bc38__testmultiplegenomes.RAST.CDS.156 and Vibrio_splendidus_S43_bc38__testmultiplegenomes.RAST.CDS.128 and Vibrio_splendidus_S43_bc38__testmultiplegenomes.RAST.CDS.155.
- Acetyl-CoA + Carboxybiotin-carboxyl-carrier protein → Malonyl-CoA + Holo-[carboxylase] in the cytosol_0. Acetyl-CoA:carbon-dioxide ligase (ADP-forming) (EC 6.4.1.2), encoded by Vibrio_splendidus_S43_bc38__testmultiplegenomes.RAST.CDS.907 and (Vibrio_splendidus_S43_bc38__testmultiplegenomes.RAST.CDS.742 or Vibrio_splendidus_S43_bc38__testmultiplegenomes.RAST.CDS.743).
- NADH + 2 H+ + Riboflavin ⇌ NAD + Reduced riboflavin in the cytosol_0. reduced riboflavin NAD plus oxidoreductase (EC 1.5.1.30, 1.5.1.41), encoded by Vibrio_splendidus_S43_bc38__testmultiplegenomes.RAST.CDS.55.
- NADP + Reduced riboflavin ⇌ NADPH + 2 H+ + Riboflavin in the cytosol_0. reduced-riboflavin:NADP+ oxidoreductase (EC 1.5.1.30, 1.5.1.41), encoded by Vibrio_splendidus_S43_bc38__testmultiplegenomes.RAST.CDS.55.